EMBL GEMs Leptolyngbya boryana dg5: genome-scale metabolic model of Leptolyngbya boryana dg5
Built automatically with CarveMe from the RefSeq genome (Machado et al. 2018, PMID 30192979).

The model has 1414 reactions, 1060 metabolites and 814 genes. Metabolites by compartment: cytosol 793, periplasm 159, extracellular space 108.
The model file names no subsystems; reactions are grouped by the subsystem or pathway that their identifiers have in BiGG, VMH, KEGG or MetaCyc, so a group may be only a fragment of its pathway.

Subsystems (reactions, genes):
- Cofactor and Prosthetic Group Biosynthesis: 132, 116
- Exchange and demand reactions: 112, 0
- Glycerophospholipid metabolism: 101, 12
- Transport, Inner Membrane: 98, 60
- Cell Envelope Biosynthesis: 98, 40
- Nucleotide Salvage Pathway: 82, 59
- Alternate Carbon Metabolism: 68, 59
- Transport: 61, 53
- Membrane Lipid Metabolism: 47, 12
- Transport, Outer Membrane Porin: 34, 0
- Arginine and proline metabolism: 32, 28
- Inorganic Ion Transport and Metabolism: 32, 37
- Murein Recycling: 30, 16
- Transport, extracellular: 27, 16
- Glycolysis / Gluconeogenesis: 24, 39
- Purine and Pyrimidine Biosynthesis: 23, 22
- Valine, leucine, and isoleucine metabolism: 20, 17
- Tyrosine, Tryptophan, and Phenylalanine Metabolism: 18, 31
- Lipopolysaccharide Biosynthesis / Recycling: 15, 7
- Methionine Metabolism: 14, 12
- Reactions with no subsystem: 14, 15
- Pyruvate metabolism: 12, 13
- Histidine metabolism: 12, 14
- Oxidative Phosphorylation: 12, 16
- Pentose phosphate pathway: 12, 13
- Folate Metabolism: 12, 12
- Transport, Outer Membrane: 11, 7
- Cysteine Metabolism: 11, 17
- Threonine and Lysine Metabolism: 11, 14
- Murein Biosynthesis: 11, 5
- Nitrogen metabolism: 10, 14
- Citric Acid Cycle: 7, 7
- Carbohydrates and related molecules: 7, 5
- Phosphate and sulfur: 7, 1
- Tyrosine metabolism: 6, 6
- Glycine and Serine Metabolism: 6, 5
- Alanine and Aspartate Metabolism: 6, 12
- Lysine metabolism: 6, 3
- Vitamins and Cofactor Biosynthesis: 6, 4
- Pyrimidine metabolism: 6, 4
- Galactose metabolism: 5, 2
- Lipids: 5, 2
- Amino Acid Metabolism: 5, 5
- Glyoxylate and dicarboxylate metabolism: 5, 8
- PHAs Metabolism: 4, 1
- Methylglyoxal Metabolism: 4, 8
- Aromatic Compounds Degradation, B Ketoadipate pathway: 4, 3
- 4 hydroxyphenylacetate catabolism: 4, 3
- Central Metabolism: 4, 4
- Glutamate metabolism: 4, 9
- Amino acids and related molecules: 4, 2
- Anaplerotic Reactions: 4, 4
- Fatty Acid Degradation: 3, 4
- Riboflavin metabolism: 3, 4
- Lysine biosynthesis: 3, 1
- Glycerolipid metabolism: 3, 4
- Sulfur metabolism: 3, 2
- Other Amino Acid Metabolism: 3, 4
- Membrane bioenergetics: 3, 3
- Purine metabolism: 3, 2
- Terpenoid backbone biosynthesis: 3, 2
- Fatty acid activation: 3, 2
- Fructose and mannose metabolism: 3, 3
- Photosynthesis: 3, 4
- Glyoxylate Metabolism: 3, 5
- Propanoate metabolism: 2, 3
- Nucleotides and nucleic acids: 2, 2
- Thiamine metabolism: 2, 1
- Redox Metabolism: 2, 3
- Nucleotide Metabolism: 2, 2
- cyanophycin metabolism: 2, 2
- Secondary transporters: 2, 1
- Folate biosynthesis: 2, 1
- Pyrimidine catabolism: 2, 1
- Polyprenyl Metabolism: 2, 1
- Fatty Acid Metabolism: 2, 0
- Glutathione metabolism: 2, 2
- Channel-type facilitator: 2, 2
- Starch and sucrose metabolism: 2, 2
- TCA cycle: 2, 3
- Biomass and maintenance functions: 2, 4
- Gluconeogenesis: 2, 2
- Respiration: 2, 2
- Glycogen and sucrose metabolism: 2, 2
- Aminosugars metabolism: 1, 0
- IMP Biosynthesis: 1, 2
- Glycine, serine and threonine metabolism: 1, 1
- Alternate Carbon and Nitrogen source, Amines and Polyamines Metabolism: 1, 1
- Putative Transporters: 1, 0
- UTP/CTP de novo Synthesis: 1, 0
- Valine, leucine and isoleucine degradation: 1, 0
- Membrane Metabolism: 1, 0
- Butanoate metabolism: 1, 3
- Glycine, serine, alanine, and threonine metabolism: 1, 1
- Energy Metabolism: 1, 0
- Citrate cycle (TCA cycle): 1, 0
- Inositol phosphate metabolism: 1, 2
- 1 2 Propanediol Catabolism: 1, 1
- Inositol Metabolism: 1, 1
- Nicotinate and nicotinamide metabolism: 1, 1
- Other: 1, 0
- NAD Metabolism: 1, 1
- Photorespiration/Glyoxylate Degredation: 1, 0
- Aromatic Acid Breakdown: 1, 1
- Calvin cycle/Pentose phosphate pathway: 1, 1
- Vitamin B6 metabolism: 1, 3
- Pyridoxine Metabolism: 1, 1
- Carbon fixation: 1, 2
- Nucleotides: 1, 1
- Cofactor Metabolism: 1, 1
- Sulfur Cysteine and methionine metabolism: 1, 1
- Cofactor and Prosthetic Group Metabolism: 1, 2
- Tryptophan metabolism: 1, 2
- Aminosugar metabolism: 1, 1
- UREA CYCLE: 1, 7
- Transport, ABC system: 1, 5

Biomass reaction Biomass reaction: 0.000215957 10-Formyltetrahydrofolate + 0.497466 L-Alanine + 0.000215957 S-Adenosyl-L-methionine + 0.286451 L-Arginine + 0.233442 L-Asparagine + 0.233442 L-Aspartate + 52.4155 ATP + 0.00504062 Calcium + 0.00504062 Chloride + 0.000557809 Coenzyme A + 9.68419e-05 Co2+ + 0.129292 CTP + 0.000686609 Cu2+ + 0.0886878 L-Cysteine + 0.0253397 DATP + 0.0261638 DCTP + 0.0261638 DGTP + 0.0253397 DTTP + 0.000215957 Flavin adenine dinucleotide oxidized + 0.00650293 Fe2+ + 0.00756142 Fe3+ + 0.254849 L-Glutamine + 0.254849 L-Glutamate + 0.59329 Glycine + 0.208303 GTP + 47.0666 H2O + 0.0917461 L-Histidine + 0.281354 L-Isoleucine + 0.189029 Potassium + 0.436303 L-Leucine + 0.332324 L-Lysine + 0.148832 L-Methionine + 0.00840103 Magnesium + 0.000215957 5,10-Methylenetetrahydrofolate + 0.000669178 Mn2+ + 9.68419e-05 Menaquinol 8 + 0.00177318 Nicotinamide adenine dinucleotide + 0.000432883 Nicotinamide adenine dinucleotide phosphate + 0.179414 L-Phenylalanine + 0.214074 L-Proline + 0.000215957 Pyridoxal 5'-phosphate + 0.000215957 Riboflavin + 0.208977 L-Serine + 0.004201 Sulfate + 0.000215957 5,6,7,8-Tetrahydrofolate + 0.000215957 Thiamine diphosphate + 0.245675 L-Threonine + 0.0550478 L-Tryptophan + 0.133541 L-Tyrosine + 0.0968419 Undecaprenyl-diphospho-N-acetylmuramoyl-(N-acetylglucosamine)-L-ala-D-glu-meso-2,6-diaminopimeloyl-D-ala-D-ala + 0.139553 UTP + 0.409798 L-Valine + 0.000330231 Zinc => 52.2462 ADP + 52.2462 H+ + 52.242 Phosphate + 0.749462 Diphosphate